# Campylobacter fetus subsp. fetus BT268

Carbohydrate-active enzymes of this genome, by CAZy family (locus or protein name [GenBank protein]).
Taxonomy ID: 32019
Lineage: cellular organisms; Bacteria; Pseudomonadati; Campylobacterota; Epsilonproteobacteria; Campylobacterales; Campylobacteraceae; Campylobacter; Campylobacter fetus
Glycoside Hydrolases (GH) in 5 proteins; GlycosylTransferases (GT) in 23 proteins; Carbohydrate-Binding Modules (CBM) in 1 proteins

GH3
  IXZ16_03910 [WKW19621.1]
GH23
  IXZ16_06305 [WKW18500.1]
  IXZ16_00585 [WKW19090.1]
GH73
  IXZ16_09245 [WKW19801.1]
GH108
  IXZ16_06125 [WKW18469.1]
GT2
  IXZ16_07340 [WKW18646.1]
  IXZ16_04545 [WKW19725.1]
  IXZ16_08390 [WKW18818.1]
  IXZ16_07280 (fragment) [WKW19786.1]
GT4
  IXZ16_07250 [WKW18636.1]
  IXZ16_07255 [WKW18637.1]
  IXZ16_02585 [WKW19424.1]
  IXZ16_07240 (PglA) [WKW18634.1]
  IXZ16_02590 [WKW19425.1]
  IXZ16_07360 [WKW18650.1]
  IXZ16_08435 [WKW18824.1]
  IXZ16_07260 [WKW18638.1]
  IXZ16_07390 [WKW18653.1]
GT9
  IXZ16_07345 (RfaQ) [WKW18647.1]
  IXZ16_07395 (WaaF) [WKW18654.1]
GT30
  IXZ16_05325 (WaaA) [WKW18335.1]
GT51
  IXZ16_05270 [WKW18328.1]
GT66
  IXZ16_07245 [WKW18635.1]
GT119
  IXZ16_06470 [WKW18522.1]
  IXZ16_04280 [WKW19685.1]
GTnc
  IXZ16_08410 (fragment) [WKW18821.1]
  IXZ16_08260 [WKW18795.1]
  IXZ16_07375 [WKW19788.1]
CBM50+CBM50
  IXZ16_06300 (fragment) [WKW18499.1]